Organism: Halomonas salipaludis. Proteins placed by automatic annotation (unreviewed entries).

Sub-pathway: L-glutamate 5-semialdehyde from L-glutamate
Step 1 of 2: glutamate 5-kinase (EC 2.7.2.11). Genes: proB (CK498_22615, A0A2A2EQ18)
  L-glutamate + ATP = L-glutamyl 5-phosphate + ADP [RHEA:14877]
Step 2 of 2: glutamate-5-semialdehyde dehydrogenase (EC 1.2.1.41). Genes: proA (CK498_21255, A0A2A2EQK3)
  L-glutamate 5-semialdehyde + phosphate + NADP(+) = L-glutamyl 5-phosphate + NADPH + H(+) [RHEA:19541]

Sub-pathway: L-proline from L-glutamate 5-semialdehyde
Step 1 of 1: pyrroline-5-carboxylate reductase (EC 1.5.1.2). Genes: proC (CK498_19090, A0A2A2ESB6), proC (CK498_11165, A0A2A2EVW9)
  L-proline + NAD(+) = (S)-1-pyrroline-5-carboxylate + NADH + 2 H(+) [RHEA:14105]
  L-proline + NADP(+) = (S)-1-pyrroline-5-carboxylate + NADPH + 2 H(+) [RHEA:14109]

Pathway: L-proline biosynthesis (amino-acid biosynthesis) in Halomonas salipaludis.
